Lipopolysaccharide biosynthesis in Psychrobacter nivimaris

Class: Bacterial outer membrane biogenesis. Proteins placed by automatic annotation (unreviewed entries).

Member: 3-deoxy-8-phosphooctulonate synthase (EC 2.5.1.55). Genes: kdsA (FQV37_1112, A0A6N7BZ73)
  D-arabinose 5-phosphate + phosphoenolpyruvate + H2O = 3-deoxy-alpha-D-manno-2-octulosonate-8-phosphate + phosphate [RHEA:14053]
